# beta-Lactam resistance - Comamonas terrigena
KEGG pathway ctez01501
Organism: Comamonas terrigena (Prokaryotes > Bacteria > Betaproteobacteria > Comamonas)
Projected from a reference pathway through KEGG orthologs, so not all of it need apply to this organism.
Only part of this genome's gene assignments is listed here.
Class: Human Diseases > Drug resistance: antimicrobial

[Interactions and regulation (reference wiring, genes placed by orthology)]
- UDPMurNAc(oyl-L-Ala-D-gamma-Glu-L-Lys-D-Ala-D-Ala) inhibits ampR.
- oprD activates beta-Lactam antibiotics.
- beta-Lactam antibiotics inhibits mrdA, ftsI and CT3_13740 [oprM]/CT3_18090 [oprM]/CT3_38110 [oprM].
- beta-Lactam antibiotics indirectly activates CT3_01770 [ampG].
- CT3_01770 [ampG] indirectly activates nagZ.
- nagZ indirectly inhibits ampR.
- oxa inhibits beta-Lactam antibiotics.
- CT3_23910 [penP] inhibits beta-Lactam antibiotics.

[Genes]
- nagZ (CT3_34060): beta-N-acetylhexosaminidase [K01207; EC 3.2.1.52]
- ftsI (CT3_35540): cell division protein FtsI (penicillin-binding protein 3) [K03587; EC 3.4.16.4]
- mrdA (CT3_02070): penicillin-binding protein 2 [K05515; EC 3.4.16.4]
- CT3_01770: MFS transporter, PAT family, beta-lactamase induction signal transducer AmpG [K08218]
- CT3_23910: beta-lactamase class A [K17836; EC 3.5.2.6]
- oxa (CT3_15960): beta-lactamase class D [K17838; EC 3.5.2.6]
- ampR (CT3_23920): LysR family transcriptional regulator, regulator of gene expression of beta-lactamase [K17850]
- oprD (CT3_21620): imipenem/basic amino acid-specific outer membrane pore [K18093; EC 3.4.21.-]
- CT3_13740: outer membrane protein [K18139]
- CT3_18090: RND efflux system hypothetical protein [K18139]
- CT3_38110: RND transporter [K18139]
